Organism: Lotus japonicus
Source: MapMan bin assignment (MapMan store resource 543)

Subunit alpha (1):
lotjagi4g1v0113300

Subunit beta (2):
lotjagi1g1v0112200, lotjagi3g1v0204500

Subunit gamma (2):
lotjagi1g1v0070700, lotjagi4g1v0360200

MapMan bin: Protein translocation > endoplasmic reticulum > co-translational insertion system > Sec61 subcomplex
Identifier: 23.3.1.3
Parent bin: Protein translocation > endoplasmic reticulum > co-translational insertion system
Child terms with annotated genes: Protein translocation > endoplasmic reticulum > co-translational insertion system > Sec61 subcomplex > subunit alpha (1); Protein translocation > endoplasmic reticulum > co-translational insertion system > Sec61 subcomplex > subunit beta (2); Protein translocation > endoplasmic reticulum > co-translational insertion system > Sec61 subcomplex > subunit gamma (2)
